Acarbose and validamycin biosynthesis - Xanthomonas bundabergensis
KEGG pathway xbn00525
Organism: Xanthomonas bundabergensis (Prokaryotes > Bacteria > other Gammaproteobacteria > Xanthomonas)
The steps and any description are KEGG's general ones. This genome's genes are matched to them by orthology.
Only part of this genome's gene assignments is listed here.
Class: Metabolism > Biosynthesis of other secondary metabolites

## Reactions
D-Glucose 1-phosphate => dTDP-glucose. dTTP + D-Glucose 1-phosphate <=> Diphosphate + dTDP-glucose (R02328, EC 2.7.7.24). Catalysed by glucose-1-phosphate thymidylyltransferase: rfbA (AB3X10_19075).
dTDP-glucose => dTDP-4-oxo-6-deoxy-D-glucose. dTDP-glucose <=> dTDP-4-oxo-6-deoxy-D-glucose + H2O (R06513, EC 4.2.1.46). Catalysed by dTDP-glucose 4,6-dehydratase: rfbB (AB3X10_19080).
